FMN biosynthesis in Sphingorhabdus wooponensis

Class: Cofactor biosynthesis. Proteins placed by automatic annotation (unreviewed entries).

Sub-pathway: FMN from riboflavin (ATP route)
Step 1 of 1: riboflavin kinase (EC 2.7.1.26); FAD synthase (EC 2.7.7.2). Genes: D7D48_00220 (A0A3R8Q424)
  riboflavin + ATP = FMN + ADP + H(+) [RHEA:14357]
  FMN + ATP + H(+) = FAD + diphosphate [RHEA:17237]
